# IGFBP3
Organism: Equus caballus

Receptors in cell-cell communication lists:
- TMEM219: listed by ConnectomeDB2025; inferred from the human pair; PMID 20353938